DNA replication in Mucor circinelloides 1006PhL

Class: Genetic information processing. Proteins placed by automatic annotation (unreviewed entries).

Member: ribonucleoside-diphosphate reductase (EC 1.17.4.1). Genes: HMPREF1544_12145 (S2IV26), HMPREF1544_07302 (S2J707), HMPREF1544_10672 (S2JJ75), HMPREF1544_09113 (S2JWB0)
  a 2'-deoxyribonucleoside 5'-diphosphate + [thioredoxin]-disulfide + H2O = a ribonucleoside 5'-diphosphate + [thioredoxin]-dithiol [RHEA:23252]
